Pathway: Cyanoamino acid metabolism - Thiomicrorhabdus lithotrophica
KEGG pathway tlh00460
Organism: Thiomicrorhabdus lithotrophica (Prokaryotes > Bacteria > other Gammaproteobacteria > Thiomicrorhabdus)
Projected from a reference pathway through KEGG orthologs, so not all of it need apply to this organism.
Class: Metabolism > Metabolism of other amino acids

Reactions:
  L-Asparagine => L-Aspartate. L-Asparagine + H2O <=> L-Aspartate + Ammonia (R00485, EC 3.5.1.1). Catalysed by L-asparaginase: NR989_05790.
  3-Cyano-L-alanine => gamma-Glutamyl-beta-cyanoalanine. 3-Cyano-L-alanine + L-Glutamate <=> gamma-Glutamyl-beta-cyanoalanine + H2O (R03970, EC 2.3.2.2). Catalysed by gamma-glutamyltranspeptidase / glutathione hydrolase: ggt (NR989_08635).
  3-Aminopropiononitrile => gamma-Glutamyl-beta-aminopropiononitrile. 3-Aminopropiononitrile + L-Glutamate <=> gamma-Glutamyl-beta-aminopropiononitrile + H2O (R03971, EC 2.3.2.2). Catalysed by gamma-glutamyltranspeptidase / glutathione hydrolase: ggt.
  Glycine <=> L-Serine. 5,10-Methylenetetrahydrofolate + Glycine + H2O <=> Tetrahydrofolate + L-Serine (R00945, EC 2.1.2.1). Catalysed by glycine hydroxymethyltransferase: NR989_06980.
